L-methionine biosynthesis via de novo pathway in Angiostrongylus costaricensis

Class: Amino-acid biosynthesis. Proteins placed by automatic annotation (unreviewed entries).

Other members. Genes: ACOC_LOCUS11418 (A0A0R3PYD1), ACOC_LOCUS12938 (A0A158PMK9)
